Lipoprotein biosynthesis (signal peptide cleavage) in Ilyobacter polytropus DSM 2926

Class: Protein modification. Proteins placed by automatic annotation (unreviewed entries).

Other members. Genes: lspA (Ilyop_0615, E3H6N4), lspA (Ilyop_0662, E3H6T0)
